Organism: Aliidiomarina shirensis. Proteins placed by automatic annotation (unreviewed entries).

Member: thymidylate synthase (EC 2.1.1.45). Genes: thyA (CWE13_05700, A0A432WUK7)
  dUMP + (6R)-5,10-methylene-5,6,7,8-tetrahydrofolate = 7,8-dihydrofolate + dTMP [RHEA:12104]

Pathway: dTTP biosynthesis (pyrimidine metabolism) in Aliidiomarina shirensis.
